Organism: Propionispora hippei DSM 15287. Proteins placed by automatic annotation (unreviewed entries).

Member: acyl phosphate:glycerol-3-phosphate acyltransferase (EC 2.3.1.275). Genes: plsY (SAMN02745170_03638, A0A1M6N326)
  an acyl phosphate + sn-glycerol 3-phosphate = a 1-acyl-sn-glycero-3-phosphate + phosphate [RHEA:34075]
Member: phosphate acyltransferase (EC 2.3.1.274). Genes: plsX (SAMN02745170_00739, A0A1M6CTV1)
  a fatty acyl-[ACP] + phosphate = an acyl phosphate + holo-[ACP] [RHEA:42292]

Pathway: phospholipid metabolism (lipid metabolism) in Propionispora hippei DSM 15287.
